One subsystem of 2027290.27 (emmamglass/ProbioticsAndWomensHealth), a genome-scale metabolic model of Providencia huaxiensis: 4 reactions and 5 genes.
The model file names no subsystems; reactions are grouped by the subsystem or pathway that their identifiers have in BiGG, VMH, KEGG or MetaCyc, so a group may be only a fragment of its pathway.
The model names genes by KEGG entries, such as prq:CYG50_15055. These are probably homologs, not this organism's own genes.

1. 3-hydroxy-5-methylhex-4-enoyl-CoA hydro-lyase, EC 4.2.1.-, 4.2.1.17
   (2E)-5-Methylhexa-2,4-dienoyl-CoA + H2O ⇌ 3-Hydroxy-5-methylhex-4-enoyl-CoA  (cytosol)
   Genes: prq:CYG50_15055 or prq:CYG50_02435 or prq:CYG50_13155

2. 3-hydroxy-5-methylhex-4-enoyl-CoA:NAD+ oxidoreductase, EC 1.1.1.35
   NAD + 3-Hydroxy-5-methylhex-4-enoyl-CoA ⇌ 5-Methyl-3-oxo-4-hexenoyl-CoA + NADH + H+  (cytosol)
   Genes: prq:CYG50_02435 or prq:CYG50_13155

3. 3-methylcrotonyl-CoA:acetyl-CoA C-acyltransferase, EC 2.3.1.-, 2.3.1.16
   CoA + 5-Methyl-3-oxo-4-hexenoyl-CoA ⇌ Acetyl-CoA + Dimethylacryloyl-CoA  (cytosol)
   Genes: prq:CYG50_13160 or prq:CYG50_02430

4. 7-methyl-3-oxo-6-octenoyl-CoA:acetyl-CoA C-acyltransferase, EC 2.3.1.-, 2.3.1.16
   7-Methyl-3-oxo-6-octenoyl-CoA + CoA ⇌ 5-Methylhex-4-enoyl-CoA + Acetyl-CoA  (cytosol)
   Genes: prq:CYG50_13160 or prq:CYG50_02430

Genes: prq:CYG50_15055, prq:CYG50_02435, prq:CYG50_13155, prq:CYG50_13160, prq:CYG50_02430

Subsystem: Geraniol degradation